Biotin biosynthesis in Neisseria sicca ATCC 29256

Class: Cofactor biosynthesis. Proteins placed by automatic annotation (unreviewed entries).

Sub-pathway: 7,8-diaminononanoate from 8-amino-7-oxononanoate (SAM route)
Step 1 of 1: adenosylmethionine--8-amino-7-oxononanoate transaminase (EC 2.6.1.62). Genes: bioA (NEISICOT_00541, C6M203)
  (8S)-8-amino-7-oxononanoate + S-adenosyl-L-methionine = S-adenosyl-4-methylsulfanyl-2-oxobutanoate + (7R,8S)-7,8-diammoniononanoate [RHEA:16861]

Sub-pathway: biotin from 7,8-diaminononanoate
Step 1 of 2: dethiobiotin synthase (EC 6.3.3.3). Genes: bioD (NEISICOT_00542, C6M204)
  (7R,8S)-7,8-diammoniononanoate + CO2 + ATP = (4R,5S)-dethiobiotin + ADP + phosphate + 3 H(+) [RHEA:15805]
  (7R,8S)-8-amino-7-(carboxyamino)nonanoate + ATP = (4R,5S)-dethiobiotin + ADP + phosphate + H(+) [RHEA:63684]
Step 2 of 2: biotin synthase (EC 2.8.1.6). Genes: bioB (NEISICOT_00635, C6M296)
  (4R,5S)-dethiobiotin + (sulfur carrier)-SH + 2 reduced [2Fe-2S]-[ferredoxin] + 2 S-adenosyl-L-methionine = (sulfur carrier)-H + biotin + 2 5'-deoxyadenosine + 2 L-methionine + 2 oxidized [2Fe-2S]-[ferredoxin] [RHEA:22060]
